Phospholipid biosynthesis in Proteus mirabilis HI4320

Genome GCF_000069965.1 (Gammaproteobacteria); 7 of 8 orthologous groups present.

- PlsB, Glycerol-3-phosphate O-acyltransferase (COG2937; EC 2.3.1.15): PMI_RS13560 (WP_012368492.1, 827 aa)
- PlsC, 1-acyl-sn-glycerol-3-phosphate acyltransferase (COG0204; EC 2.3.1.51): PMI_RS01780 (WP_086935843.1, 719 aa), PMI_RS10810 (WP_004250285.1, 226 aa), PMI_RS11590 (WP_004245551.1, 249 aa)
- CdsA, CDP-diglyceride synthetase (COG0575; EC 2.7.7.41): PMI_RS11255 (WP_012368302.1, 287 aa)
- Cls, Phosphatidylserine/phosphatidylglycerophosphate/cardiolipin synthase (COG1502; EC 2.7.8.8): PMI_RS01955 (WP_004246096.1, 452 aa), PMI_RS06550 (WP_004248139.1, 486 aa)
- Psd, Phosphatidylserine decarboxylase (COG0688; EC 4.1.1.65): PMI_RS16685 (WP_004246309.1, 303 aa)
- PgsA, Phosphatidylglycerophosphate synthase (COG0558; EC 2.7.8.5): PMI_RS07395 (WP_004243285.1, 182 aa), PMI_RS10805 (WP_004244291.1, 222 aa)
- PgpB, Membrane-associated phospholipid phosphatase (COG0671; EC 3.1.3.27): PMI_RS04145 (WP_041707124.1, 973 aa), PMI_RS06350 (WP_012367957.1, 239 aa)
Not found in this genome: PgpA (COG1267)
